IMP biosynthesis via de novo pathway in Petrotoga mexicana DSM 14811

Class: Purine metabolism. Proteins placed by automatic annotation (unreviewed entries).

Sub-pathway: IMP from 5-formamido-1-(5-phospho-D-ribosyl)imidazole-4-carboxamide
Step 1 of 1: IMP cyclohydrolase (EC 3.5.4.10); phosphoribosylaminoimidazolecarboxamide formyltransferase (EC 2.1.2.3). Genes: purH (X927_10415, A0A2K1P4Z3)
  IMP + H2O = 5-formamido-1-(5-phospho-D-ribosyl)imidazole-4-carboxamide [RHEA:18445]
  (6R)-10-formyltetrahydrofolate + 5-amino-1-(5-phospho-beta-D-ribosyl)imidazole-4-carboxamide = 5-formamido-1-(5-phospho-D-ribosyl)imidazole-4-carboxamide + (6S)-5,6,7,8-tetrahydrofolate [RHEA:22192]

Sub-pathway: N(1)-(5-phospho-D-ribosyl)glycinamide from 5-phospho-alpha-D-ribose 1-diphosphate
Step 2 of 2: phosphoribosylamine--glycine ligase (EC 6.3.4.13). Genes: purD (X927_10405, A0A2K1P4Z4)
  5-phospho-beta-D-ribosylamine + glycine + ATP = N(1)-(5-phospho-beta-D-ribosyl)glycinamide + ADP + phosphate + H(+) [RHEA:17453]

Sub-pathway: N(2)-formyl-N(1)-(5-phospho-D-ribosyl)glycinamide from N(1)-(5-phospho-D-ribosyl)glycinamide (10-formyl THF route)
Step 1 of 1: phosphoribosylglycinamide formyltransferase 1 (EC 2.1.2.2). Genes: purN (X927_04750, A0A2K1PAZ4)
  N(1)-(5-phospho-beta-D-ribosyl)glycinamide + (6R)-10-formyltetrahydrofolate = N(2)-formyl-N(1)-(5-phospho-beta-D-ribosyl)glycinamide + (6S)-5,6,7,8-tetrahydrofolate + H(+) [RHEA:15053]

Sub-pathway: 5-amino-1-(5-phospho-D-ribosyl)imidazole from N(2)-formyl-N(1)-(5-phospho-D-ribosyl)glycinamide
Step 1 of 2: phosphoribosylformylglycinamidine synthase (EC 6.3.5.3). Genes: purL (X927_04735, A0A2K1PAZ0), purS (X927_04725, A0A2K1PBA0)
  N(2)-formyl-N(1)-(5-phospho-beta-D-ribosyl)glycinamide + L-glutamine + ATP + H2O = 2-formamido-N(1)-(5-O-phospho-beta-D-ribosyl)acetamidine + L-glutamate + ADP + phosphate + H(+) [RHEA:17129]
Step 1 of 2: phosphoribosylformylglycinamidine synthase (EC 6.3.5.3); glutaminase (EC 3.5.1.2). Genes: purQ (X927_04730, A0A2K1PB38)
  N(2)-formyl-N(1)-(5-phospho-beta-D-ribosyl)glycinamide + L-glutamine + ATP + H2O = 2-formamido-N(1)-(5-O-phospho-beta-D-ribosyl)acetamidine + L-glutamate + ADP + phosphate + H(+) [RHEA:17129]
  L-glutamine + H2O = L-glutamate + NH4(+) [RHEA:15889]
Step 2 of 2: phosphoribosylformylglycinamidine cyclo-ligase (EC 6.3.3.1). Genes: purM (X927_04745, A0A2K1PAZ7)
  2-formamido-N(1)-(5-O-phospho-beta-D-ribosyl)acetamidine + ATP = 5-amino-1-(5-phospho-beta-D-ribosyl)imidazole + ADP + phosphate + H(+) [RHEA:23032]

Sub-pathway: 5-amino-1-(5-phospho-D-ribosyl)imidazole-4-carboxylate from 5-amino-1-(5-phospho-D-ribosyl)imidazole (N5-CAIR route)
Step 2 of 2: 5-(carboxyamino)imidazole ribonucleotide mutase (EC 5.4.99.18). Genes: X927_04715 (A0A2K1PAY0)
  5-carboxyamino-1-(5-phospho-D-ribosyl)imidazole + H(+) = 5-amino-1-(5-phospho-D-ribosyl)imidazole-4-carboxylate [RHEA:13193]

Sub-pathway: 5-amino-1-(5-phospho-D-ribosyl)imidazole-4-carboxamide from 5-amino-1-(5-phospho-D-ribosyl)imidazole-4-carboxylate
Step 1 of 2: phosphoribosylaminoimidazolesuccinocarboxamide synthase (EC 6.3.2.6). Genes: purC (X927_04720, A0A2K1PAY3)
  5-amino-1-(5-phospho-D-ribosyl)imidazole-4-carboxylate + L-aspartate + ATP = (2S)-2-[5-amino-1-(5-phospho-beta-D-ribosyl)imidazole-4-carboxamido]succinate + ADP + phosphate + 2 H(+) [RHEA:22628]
Step 2 of 2: adenylosuccinate lyase (EC 4.3.2.2). Genes: X927_02530 (A0A2K1PDE4)
  N(6)-(1,2-dicarboxyethyl)-AMP = fumarate + AMP [RHEA:16853]
  (2S)-2-[5-amino-1-(5-phospho-beta-D-ribosyl)imidazole-4-carboxamido]succinate = 5-amino-1-(5-phospho-beta-D-ribosyl)imidazole-4-carboxamide + fumarate [RHEA:23920]
